Organism: Mycolicibacterium rutilum. Proteins placed by automatic annotation (unreviewed entries).

Sub-pathway: L-serine from 3-phospho-D-glycerate
Step 1 of 3: phosphoglycerate dehydrogenase (EC 1.1.1.95); 2-oxoglutarate reductase (EC 1.1.1.399). Genes: SAMN04489835_5075 (A0A1H6LEA8)
  (2R)-3-phosphoglycerate + NAD(+) = 3-phosphooxypyruvate + NADH + H(+) [RHEA:12641]
  (R)-2-hydroxyglutarate + NAD(+) = 2-oxoglutarate + NADH + H(+) [RHEA:49612]
Step 2 of 3: phosphoserine transaminase (EC 2.6.1.52). Genes: serC (SAMN04489835_2360, A0A1H6JVY0)
  O-phospho-L-serine + 2-oxoglutarate = 3-phosphooxypyruvate + L-glutamate [RHEA:14329]
  4-(phosphooxy)-L-threonine + 2-oxoglutarate = (R)-3-hydroxy-2-oxo-4-phosphooxybutanoate + L-glutamate [RHEA:16573]
Step 3 of 3: phosphoserine phosphatase (EC 3.1.3.3). Genes: SAMN04489835_5146 (A0A1H6LFT9)
  O-phospho-L-serine + H2O = L-serine + phosphate [RHEA:21208]
  O-phospho-D-serine + H2O = D-serine + phosphate [RHEA:24873]

Pathway: L-serine biosynthesis (amino-acid biosynthesis) in Mycolicibacterium rutilum.
